L-kynurenine degradation in Homo sapiens

Class: Amino-acid degradation. Proteins placed by automatic annotation (unreviewed entries).

Sub-pathway: L-alanine and anthranilate from L-kynurenine
Step 1 of 1: kynureninase (EC 3.7.1.3). Genes: KYNU (A8K4D5)
  L-kynurenine + H2O = anthranilate + L-alanine + H(+) [RHEA:16813]
  3-hydroxy-L-kynurenine + H2O = 3-hydroxyanthranilate + L-alanine + H(+) [RHEA:25143]

Sub-pathway: kynurenate from L-kynurenine
Step 1 of 2: kynurenine--oxoglutarate transaminase (EC 2.6.1.7); cysteine-S-conjugate beta-lyase (EC 4.4.1.13); kynurenine--glyoxylate transaminase (EC 2.6.1.63). Genes: hCG_23341 (B4DW13), KYAT3 (A0A0A0MRN7)
  L-kynurenine + 2-oxoglutarate = kynurenate + L-glutamate + H2O [RHEA:65560]
  an S-substituted L-cysteine + H2O = a thiol + pyruvate + NH4(+) [RHEA:18121]
  L-kynurenine + glyoxylate = kynurenate + glycine + H2O [RHEA:65896]
  3-hydroxy-L-kynurenine + glyoxylate = xanthurenate + glycine + H2O [RHEA:65900]
